Purine metabolism - Nereida sp. NH-UV-3
KEGG pathway ner00230
Organism: Nereida sp. NH-UV-3 (Prokaryotes > Bacteria > Alphaproteobacteria > Nereida)
Derived from the reference map by orthology, which does not show that the pathway is active here.
Only part of this genome's gene assignments is listed here.
Class: Metabolism > Nucleotide metabolism

## De novo purine biosynthesis, PRPP + glutamine => IMP (module M00048, complete in this genome)
(1) 5-Phospho-alpha-D-ribose 1-diphosphate + L-Glutamine => 5-Phosphoribosylamine. 5-Phosphoribosylamine + Diphosphate + L-Glutamate <=> L-Glutamine + 5-Phospho-alpha-D-ribose 1-diphosphate + H2O (R01072, EC 2.4.2.14). Catalysed by amidophosphoribosyltransferase: purF (NeNHUV3_06280).
(2) 5-Phosphoribosylamine => 5'-Phosphoribosylglycinamide. Reaction R04144.
(3) 5'-Phosphoribosylglycinamide => 5'-Phosphoribosyl-N-formylglycinamide. Reaction R04325 or R06974.
(4) 5'-Phosphoribosyl-N-formylglycinamide => 2-(Formamido)-N1-(5'-phosphoribosyl)acetamidine. ATP + 5'-Phosphoribosyl-N-formylglycinamide + L-Glutamine + H2O <=> ADP + Orthophosphate + 2-(Formamido)-N1-(5'-phosphoribosyl)acetamidine + L-Glutamate (R04463, EC 6.3.5.3). Catalysed by phosphoribosylformylglycinamidine synthase subunit PurL: purL (NeNHUV3_00880).
(5) 2-(Formamido)-N1-(5'-phosphoribosyl)acetamidine => Aminoimidazole ribotide. ATP + 2-(Formamido)-N1-(5'-phosphoribosyl)acetamidine <=> ADP + Orthophosphate + Aminoimidazole ribotide (R04208, EC 6.3.3.1). Catalysed by phosphoribosylformylglycinamidine cyclo-ligase: purM (NeNHUV3_04440).
(6) Aminoimidazole ribotide => 5-Carboxyamino-1-(5-phospho-D-ribosyl)imidazole. Reaction R07404.
(7) 5-Carboxyamino-1-(5-phospho-D-ribosyl)imidazole <=> 1-(5-Phospho-D-ribosyl)-5-amino-4-imidazolecarboxylate. Reaction R07405.
(8) 1-(5-Phospho-D-ribosyl)-5-amino-4-imidazolecarboxylate <=> 1-(5'-Phosphoribosyl)-5-amino-4-(N-succinocarboxamide)-imidazole. Reaction R04591.
(9) 1-(5'-Phosphoribosyl)-5-amino-4-(N-succinocarboxamide)-imidazole <=> 1-(5'-Phosphoribosyl)-5-amino-4-imidazolecarboxamide. 1-(5'-Phosphoribosyl)-5-amino-4-(N-succinocarboxamide)-imidazole <=> Fumarate + 1-(5'-Phosphoribosyl)-5-amino-4-imidazolecarboxamide (R04559, EC 4.3.2.2). Catalysed by adenylosuccinate lyase: purB (NeNHUV3_02370).
(10) 1-(5'-Phosphoribosyl)-5-amino-4-imidazolecarboxamide => 1-(5'-Phosphoribosyl)-5-formamido-4-imidazolecarboxamide. 10-Formyltetrahydrofolate + 1-(5'-Phosphoribosyl)-5-amino-4-imidazolecarboxamide <=> Tetrahydrofolate + 1-(5'-Phosphoribosyl)-5-formamido-4-imidazolecarboxamide (R04560, EC 2.1.2.3). Catalysed by phosphoribosylaminoimidazolecarboxamide formyltransferase / IMP cyclohydrolase: purH (NeNHUV3_17940).
(11) 1-(5'-Phosphoribosyl)-5-formamido-4-imidazolecarboxamide <=> IMP. IMP + H2O <=> 1-(5'-Phosphoribosyl)-5-formamido-4-imidazolecarboxamide (R01127, EC 3.5.4.10). Catalysed by phosphoribosylaminoimidazolecarboxamide formyltransferase / IMP cyclohydrolase: purH.

## Adenine ribonucleotide biosynthesis, IMP => ADP,ATP (module M00049, partly present)
(1) IMP => N6-(1,2-Dicarboxyethyl)-AMP. GTP + IMP + L-Aspartate <=> GDP + Orthophosphate + N6-(1,2-Dicarboxyethyl)-AMP (R01135, EC 6.3.4.4). Catalysed by adenylosuccinate synthase: purA (NeNHUV3_23430).
(2) N6-(1,2-Dicarboxyethyl)-AMP => AMP. N6-(1,2-Dicarboxyethyl)-AMP <=> Fumarate + AMP (R01083, EC 4.3.2.2). Catalysed by adenylosuccinate lyase: purB.
(3) AMP <=> ADP. Reaction R00127 or R00333.
(4) ADP <=> ATP. ATP + NDP <=> ADP + Nucleoside triphosphate (R00331, EC 2.7.4.6). Catalysed by nucleoside-diphosphate kinase: ndk (NeNHUV3_04210).

## Guanine ribonucleotide biosynthesis, IMP => GDP,GTP (module M00050, partly present)
(1) IMP => Xanthosine 5'-phosphate. Reaction R01130.
(2) Xanthosine 5'-phosphate => GMP. ATP + Xanthosine 5'-phosphate + Ammonia <=> AMP + Diphosphate + GMP (R01230, EC 6.3.5.2). Catalysed by GMP synthase (glutamine-hydrolysing): guaA (NeNHUV3_03540). Alternatively: ATP + Xanthosine 5'-phosphate + L-Glutamine + H2O <=> AMP + Diphosphate + GMP + L-Glutamate (R01231, EC 6.3.5.2). Catalysed by GMP synthase (glutamine-hydrolysing): guaA.
(3) GMP <=> GDP. Reaction R00332.
(4) GDP <=> GTP. ATP + GDP <=> ADP + GTP (R00330, EC 2.7.4.6). Catalysed by nucleoside-diphosphate kinase: ndk.

## Further reactions
* D-Ribose 5-phosphate => 5-Phospho-alpha-D-ribose 1-diphosphate. ATP + D-Ribose 5-phosphate <=> AMP + 5-Phospho-alpha-D-ribose 1-diphosphate (R01049, EC 2.7.6.1). Catalysed by ribose-phosphate pyrophosphokinase: prs (NeNHUV3_21210).
* 1-(5'-Phosphoribosyl)-5-amino-4-imidazolecarboxamide <=> 5-Amino-4-imidazolecarboxyamide. 1-(5'-Phosphoribosyl)-5-amino-4-imidazolecarboxamide + Diphosphate <=> 5-Amino-4-imidazolecarboxyamide + 5-Phospho-alpha-D-ribose 1-diphosphate (R04378, EC 2.4.2.7). Catalysed by adenine phosphoribosyltransferase: apt (NeNHUV3_22660).
* Hypoxanthine => IMP. IMP + Diphosphate <=> Hypoxanthine + 5-Phospho-alpha-D-ribose 1-diphosphate (R01132, EC 2.4.2.8). Catalysed by hypoxanthine phosphoribosyltransferase: hpt (NeNHUV3_03490).
* dADP <=> dATP. ATP + dADP <=> ADP + dATP (R01137, EC 2.7.4.6). Catalysed by nucleoside-diphosphate kinase: ndk.
* AMP <=> Adenine. AMP + Diphosphate <=> Adenine + 5-Phospho-alpha-D-ribose 1-diphosphate (R00190, EC 2.4.2.7). Catalysed by adenine phosphoribosyltransferase: apt.
* Xanthine => Xanthosine 5'-phosphate. Xanthosine 5'-phosphate + Diphosphate <=> Xanthine + 5-Phospho-alpha-D-ribose 1-diphosphate (R02142, EC 2.4.2.22, 2.4.2.8). Catalysed by hypoxanthine phosphoribosyltransferase: hpt; xanthine phosphoribosyltransferase: gpt (NeNHUV3_01140).
* ATP => AMP. ATP + H2O <=> AMP + Diphosphate (R00087, EC 3.6.1.9). Catalysed by nucleoside triphosphate diphosphatase: mazG (NeNHUV3_05570).
* Guanine => GMP. GMP + Diphosphate <=> Guanine + 5-Phospho-alpha-D-ribose 1-diphosphate (R01229, EC 2.4.2.22, 2.4.2.8). Catalysed by hypoxanthine phosphoribosyltransferase: hpt; xanthine phosphoribosyltransferase: gpt.
* dGDP <=> dGTP. ATP + dGDP <=> ADP + dGTP (R01857, EC 2.7.4.6). Catalysed by nucleoside-diphosphate kinase: ndk.
* N6-Succino-2-amino-2'-deoxyadenylate => dZMP. N6-Succino-2-amino-2'-deoxyadenylate <=> dZMP + Fumarate (R12851, EC 4.3.2.2). Catalysed by adenylosuccinate lyase: purB.
* dZDP => dZTP. dZDP + ATP <=> dZTP + ADP (R12853, EC 2.7.4.6). Catalysed by nucleoside-diphosphate kinase: ndk.
* GTP => GMP. GTP + H2O <=> GMP + Diphosphate (R00426, EC 3.6.1.9). Catalysed by nucleoside triphosphate diphosphatase: mazG.
* IDP <=> ITP. ATP + IDP <=> ADP + ITP (R00722, EC 2.7.4.6). Catalysed by nucleoside-diphosphate kinase: ndk.
* ITP => IMP. ITP + H2O <=> IMP + Diphosphate (R00720, EC 3.6.1.66, 3.6.1.8). Catalysed by nucleoside triphosphate diphosphatase: mazG.
* alpha-D-Ribose 1-phosphate <=> D-Ribose 5-phosphate (R01057, EC 5.4.2.2). Catalysed by phosphomannomutase / phosphoglucomutase: algC (NeNHUV3_11750).
* dIDP <=> dITP. ATP + dIDP <=> ADP + dITP (R03530, EC 2.7.4.6). Catalysed by nucleoside-diphosphate kinase: ndk.
* 2',3'-Cyclic AMP => 3'-AMP. 2',3'-Cyclic AMP + H2O <=> 3'-AMP (R03537, EC 3.1.4.16). Catalysed by 2',3'-cyclic-nucleotide 2'-phosphodiesterase: ymdB (NeNHUV3_08710).
* 2',3'-Cyclic GMP => Guanosine 3'-phosphate. 2',3'-Cyclic GMP + H2O <=> Guanosine 3'-phosphate (R05135, EC 3.1.4.16). Catalysed by 2',3'-cyclic-nucleotide 2'-phosphodiesterase: ymdB.
* Sulfate => Adenylyl sulfate. ATP + Sulfate <=> Diphosphate + Adenylyl sulfate (R00529, EC 2.7.7.4). Catalysed by sulfate adenylyltransferase: sat_cysC (NeNHUV3_21400).

## Modules complete in this genome
* De novo purine biosynthesis, PRPP + glutamine => IMP (M00048)
* PRPP biosynthesis, ribose-5P => PRPP (M00005)
